Iron-sulfur cluster biosynthesis in Cryptococcus wingfieldii CBS 7118

Class: Cofactor biosynthesis. Proteins placed by automatic annotation (unreviewed entries).

Other members. Genes: L198_06710 (A0A1E3IIL9)
